Exchange and demand reactions in Haloglycomyces albus DSM 45210
Subsystem of EMBL GEMs Haloglycomyces albus DSM 45210, a genome-scale metabolic model of Haloglycomyces albus DSM 45210. It holds 133 reactions.

Boundary reactions, extracellular space, both ways: D-Glucose; H2O; H+; 2-Phosphoglycolate; L-alanine-D-glutamate-meso-2,6-diaminoheptanedioate; 4-Hydroxybenzaldehyde; L-Alanine; Chloride; L-alanine-D-glutamate-meso-2,6-diaminoheptanedioate-D-alanine; 5-Methylthio-D-ribose; L-Arabinose; L Arabinitol; Acetaldehyde; N-Acetyl-D-glucosamine; Choline; Phosphate; Acetyl-cystine-bimane; Adenosine; Inosine; Ammonium; L-Malate; D-Alanyl-D-alanine; D-Alanine; Glycine; L-Arginine; AMP; Cys-Gly; N-Acetyl-D-glucosamine(anhydrous)N-Acetylmuramic acid; D Arabinose; Fe3+; L-Lysine; Ornithine; L-Aspartate; Arsenite; Arsenate; Potassium; L-Proline; Bimane; Benzaldehyde; Benzoate; Calcium; Cellulose (n=6 repeating units); Citrate; Magnesium; Mn2+; Co2+; Zinc; Succinate; CMP; CO2; Cu2+; O2; L-Glutamate; Deoxyadenosine; DAMP; DCMP; Deoxycytidine; DGMP; Deoxyguanosine; Dimethyl sulfide; Dimethyl sulfoxide; D-Serine; DTMP; Ethanolamine; Formaldehyde; Fe2+; Enterochelin; Fe-enterobactin; D-Fructose; Fumarate; Sn-Glycero-3-phosphoethanolamine; Glycerophosphoglycerol; D-Galactose; Beta D-Galactose; D-Glucuronate; Beta-1,3/1,4-glucan (Barley, n=6, Glc beta1->3,4 Glc); Beta-1,3/1,4-glucan (Barley, n=4, Glc beta1->3,4 Glc); D-Glyceraldehyde; Glycine betaine; Glycerol; GMP; Guanosine; Guanine; Hydrogen sulfide; Protoheme; 4-Hydroxyphenylacetate; 3-(3-hydroxy-phenyl)propionate; Hypoxanthine; Indole 3 acetaldehyde; IMP; Myo-Inositol; Lactose; L-Lactate; Laminaribiose; Laminarin (n=30 repeat units, beta -1,3 glc); D-Malate; Two linked disacharide pentapeptide murein units (uncrosslinked, middle of chain); Two disacharide linked murein units, pentapeptide crosslinked tetrapeptide (A2pm->D-ala) (middle of chain); Two disacharide linked murein units, pentapeptide corsslinked tripeptide (A2pm->A2pm) (middle of chain); Three linked disacharide pentapeptide murein units (uncrosslinked, middle of chain); Three disacharide linked murein units (pentapeptide crosslinked tetrapeptide (A2pm->D-ala) tetrapeptide corsslinked tetrapeptide (A2pm->D-ala)) (middle of chain); L-Methionine; Undecaprenyl-diphospho-N-acetylmuramoyl-(N-acetylglucosamine)-L-ala-D-glu-meso-2,6-diaminopimeloyl-D-ala-D-ala; Undecaprenyl diphosphate; Nitrite; UMP; Nitrate; Undecaprenyl diphosphate galactose-rhamnose-mannose-abequose-acetyl; Phthiocerol dimycocerosate A (Mtb); (R)-Pantothenate; Propionate (n-C3:0); L-Prolinylglycine; Putrescine; Quinate; Sulfate; L-Tyrosine; Spermidine; Urea; D-Ribose; Salmochelin-S4-Fe-III; Salmochelin-S4; D-Sorbitol; Shikimate; D-tartrate; L-tartrate; Trehalose; Tetradecenoate (n-C14:1); Xanthosine 5'-phosphate; Xanthosine.
Boundary reactions, cytosol, leaves the system: 2-Octaprenyl-6-hydroxyphenol; 4-Hydroxy-benzyl alcohol; 5'-deoxyribose; Siroheme.